Organism: Chenopodium quinoa
Source: MapMan bin assignment (MapMan store resource 546)

Component VPS20 (2):
aur62021963-ra, aur62012692-ra

Component VPS32/SNF7 (4):
aur62022252-ra, aur62031967-ra, aur62034177-ra, aur62041557-ra

Component VPS2/CHMP2 (4):
aur62008753-ra, aur62028995-ra, aur62025178-ra, aur62025486-ra

Component VPS24 (2):
aur62038139-ra, aur62009827-ra

Associated component VPS46/CHMP1 (4):
aur62008961-ra, aur62014542-ra, aur62022299-ra, aur62023893-ra

Associated component VPS60 (2):
aur62034167-ra aur62034489-ra

Associated component FREE1 (4):
aur62003334-ra, aur62013929-ra, aur62018262-ra, aur62029505-ra

Regulatory component PROS (2):
aur62014985-ra, aur62029135-ra

Regulatory component FYVE4 (2):
aur62000477-ra, aur62006818-ra

MapMan bin: Vesicle trafficking > endocytic trafficking > ESCRT-mediated sorting > ESCRT-III complex
Identifier: 22.3.1.3
Parent bin: Vesicle trafficking > endocytic trafficking > ESCRT-mediated sorting
Child terms with annotated genes: Vesicle trafficking > endocytic trafficking > ESCRT-mediated sorting > ESCRT-III complex > component VPS20 (2); Vesicle trafficking > endocytic trafficking > ESCRT-mediated sorting > ESCRT-III complex > component VPS32/SNF7 (4); Vesicle trafficking > endocytic trafficking > ESCRT-mediated sorting > ESCRT-III complex > component VPS2/CHMP2 (4); Vesicle trafficking > endocytic trafficking > ESCRT-mediated sorting > ESCRT-III complex > component VPS24 (2); Vesicle trafficking > endocytic trafficking > ESCRT-mediated sorting > ESCRT-III complex > associated component VPS46/CHMP1 (4); Vesicle trafficking > endocytic trafficking > ESCRT-mediated sorting > ESCRT-III complex > associated component VPS60 (2); Vesicle trafficking > endocytic trafficking > ESCRT-mediated sorting > ESCRT-III complex > associated component FREE1 (4); Vesicle trafficking > endocytic trafficking > ESCRT-mediated sorting > ESCRT-III complex > regulatory component PROS (2); Vesicle trafficking > endocytic trafficking > ESCRT-mediated sorting > ESCRT-III complex > regulatory component FYVE4 (2)
